# Multi-process regulation > pyrophosphate homeostasis > cytosolic pyrophosphatase

Organism: Durio zibethinus
Source: MapMan bin assignment (PLAZA 5.0)

Genes assigned to this bin (7):
- Duzib128G1197
- Duzib106G0714
- Duzib138G1231
- Duzib147G1312
- Duzib133G0828
- Duzib093G1242
- Duzib264G0675

Identifier: 27.6.1
Parent bin: Multi-process regulation > pyrophosphate homeostasis
